Glycerophospholipid metabolism in Klebsiella oxytoca CHS143 (part 1 of 2)
Subsystem of AGORA2 Klebsiella oxytoca CHS143, a genome-scale metabolic model of Klebsiella oxytoca CHS143, version 2.01. It holds 191 reactions and 33 genes.
Reactions are grouped by the subsystem they have in other AGORA2 strains.

reaction | equation | compartment | EC | gene rule | PMID
1,3-propanediol dehydrogenase, reversible | 3-Hydroxypropanal + H+ + NADH <-> Propane-1,3-diol + NAD+ | cytoplasm | 1.1.1.202 | Klebsiella_oxytoca_CHS143__.RAST.CDS.5565 | -
14-methyl-hexa-decanoyl-ACP[acyl-carrier-protein] transferase | 14-methyl-hexa-decanoyl-ACP + CoA <-> acyl carrier protein + fa12coa,Anteiso-C17:0 CoA Anteisoheptadecanoyl-CoA | cytoplasm | 2.3.1.180 | Klebsiella_oxytoca_CHS143__.RAST.CDS.3522 or Klebsiella_oxytoca_CHS143__.RAST.CDS.1608 or Klebsiella_oxytoca_CHS143__.RAST.CDS.2568 or Klebsiella_oxytoca_CHS143__.RAST.CDS.1601 | -
2-methylbutanoyl-CoA[acyl-carrier-protein] transferase | 2-methylbutanoyl-CoA(4-) + acyl carrier protein <-> 2-methylbutanoyl-ACP,2-methylbutyryl-ACP + CoA | cytoplasm | 2.3.1.180 | Klebsiella_oxytoca_CHS143__.RAST.CDS.1608 or Klebsiella_oxytoca_CHS143__.RAST.CDS.2568 or Klebsiella_oxytoca_CHS143__.RAST.CDS.3522 or Klebsiella_oxytoca_CHS143__.RAST.CDS.1601 | -
12-methyl-tetra-decanoyl-ACP[acyl-carrier-protein] transferase | 12-methyl-tetra-decanoyl-ACP + CoA <-> acyl carrier protein + fa4coa,Anteiso-C15:0 CoA Anteisopentadecanoyl-CoA | cytoplasm | 2.3.1.180 | Klebsiella_oxytoca_CHS143__.RAST.CDS.1601 or Klebsiella_oxytoca_CHS143__.RAST.CDS.3522 or Klebsiella_oxytoca_CHS143__.RAST.CDS.2568 or Klebsiella_oxytoca_CHS143__.RAST.CDS.1608 | -
2-methylpropionyl-CoA[acyl-carrier-protein] transferase | acyl carrier protein + isobutyryl-CoA(4-) <-> 2-methylpropionyl-ACP,isobutyryl-ACP + CoA | cytoplasm | 2.3.1.180 | Klebsiella_oxytoca_CHS143__.RAST.CDS.1608 or Klebsiella_oxytoca_CHS143__.RAST.CDS.2568 or Klebsiella_oxytoca_CHS143__.RAST.CDS.3522 or Klebsiella_oxytoca_CHS143__.RAST.CDS.1601 | -
14-methyl-pentadecanoyl-ACP[acyl-carrier-protein] transferase | 14-methyl-pentadecanoyl-ACP + CoA <-> acyl carrier protein + fa6coa,Iso-C16:0 CoA Isohexadecanoyl-CoA | cytoplasm | 2.3.1.180 | Klebsiella_oxytoca_CHS143__.RAST.CDS.3522 or Klebsiella_oxytoca_CHS143__.RAST.CDS.2568 or Klebsiella_oxytoca_CHS143__.RAST.CDS.1608 or Klebsiella_oxytoca_CHS143__.RAST.CDS.1601 | -
15-methyl-hexa-decanoyl-ACP[acyl-carrier-protein] transferase | 15-methyl-hexa-decanoyl-ACP + CoA <-> acyl carrier protein + fa11coa, Iso-C17:0 CoA Isoheptadecanoyl-CoA | cytoplasm | 2.3.1.180 | Klebsiella_oxytoca_CHS143__.RAST.CDS.1601 or Klebsiella_oxytoca_CHS143__.RAST.CDS.2568 or Klebsiella_oxytoca_CHS143__.RAST.CDS.1608 or Klebsiella_oxytoca_CHS143__.RAST.CDS.3522 | -
13-methyl-tetra-decanoyl-ACP[acyl-carrier-protein] transferase | 13-methyl-tetra-decanoyl-ACP + CoA <-> acyl carrier protein + fa3coa,Iso-C15:0 CoA Isopentadecanoyl-CoA | cytoplasm | 2.3.1.180 | Klebsiella_oxytoca_CHS143__.RAST.CDS.1608 or Klebsiella_oxytoca_CHS143__.RAST.CDS.2568 or Klebsiella_oxytoca_CHS143__.RAST.CDS.3522 or Klebsiella_oxytoca_CHS143__.RAST.CDS.1601 | -
12-methyl-tridecanoyl-ACP[acyl-carrier-protein] transferase | 12-methyl-tridecanoyl-ACP + CoA <-> acyl carrier protein + fa1coa,Iso-C14:0 CoA Isotetradecanoyl-CoA | cytoplasm | 2.3.1.180 | Klebsiella_oxytoca_CHS143__.RAST.CDS.1601 or Klebsiella_oxytoca_CHS143__.RAST.CDS.2568 or Klebsiella_oxytoca_CHS143__.RAST.CDS.1608 or Klebsiella_oxytoca_CHS143__.RAST.CDS.3522 | -
3-methylbutanoyl-CoA[acyl-carrier-protein] transferase | acyl carrier protein + Isovaleryl-CoA <-> 3-methylbutanoyl-ACP,isovaleryl-ACP + CoA | cytoplasm | 2.3.1.180 | Klebsiella_oxytoca_CHS143__.RAST.CDS.1601 or Klebsiella_oxytoca_CHS143__.RAST.CDS.2568 or Klebsiella_oxytoca_CHS143__.RAST.CDS.1608 or Klebsiella_oxytoca_CHS143__.RAST.CDS.3522 | -
hexadecanoyl-ACP[acyl-carrier-protein] transferase | CoA + Palmitoyl-ACP (n-C16:0ACP) <-> acyl carrier protein + Palmitoyl-CoA (n-C16:0CoA) | cytoplasm | 2.3.1.180 | Klebsiella_oxytoca_CHS143__.RAST.CDS.3522 or Klebsiella_oxytoca_CHS143__.RAST.CDS.1608 or Klebsiella_oxytoca_CHS143__.RAST.CDS.2568 or Klebsiella_oxytoca_CHS143__.RAST.CDS.1601 | -
stearyl-ACP[acyl-carrier-protein] transferase | CoA + Octadecanoyl-ACP (n-C18:0ACP) <-> acyl carrier protein + Stearoyl-CoA (n-C18:0CoA) | cytoplasm | 2.3.1.180 | Klebsiella_oxytoca_CHS143__.RAST.CDS.3522 or Klebsiella_oxytoca_CHS143__.RAST.CDS.1608 or Klebsiella_oxytoca_CHS143__.RAST.CDS.2568 or Klebsiella_oxytoca_CHS143__.RAST.CDS.1601 | -
tetradecanoyl-ACP[acyl-carrier-protein] transferase | CoA + Myristoyl-ACP (n-C14:0ACP) <-> acyl carrier protein + Tetradecanoyl-CoA (n-C14:0CoA) | cytoplasm | 2.3.1.180 | Klebsiella_oxytoca_CHS143__.RAST.CDS.1608 or Klebsiella_oxytoca_CHS143__.RAST.CDS.2568 or Klebsiella_oxytoca_CHS143__.RAST.CDS.3522 or Klebsiella_oxytoca_CHS143__.RAST.CDS.1601 | -
myristoyl-1-acylglycerol-3-phosphate O-acyltransferase | 1-tetradecanoyl-sn-glycerol 3-phosphate + Tetradecanoyl-CoA (n-C14:0CoA) -> CoA + 1,2-ditetradecanoyl-sn-glycerol 3-phosphate | cytoplasm | 2.3.1.51 | Klebsiella_oxytoca_CHS143__.RAST.CDS.5477 | -
CDP-diacylglycerol synthetase (n-C14:0) | CTP + H+ + 1,2-ditetradecanoyl-sn-glycerol 3-phosphate -> CDP-1,2-ditetradecanoylglycerol + Diphosphate | cytoplasm | 2.7.7.41 | Klebsiella_oxytoca_CHS143__.RAST.CDS.1353 | -
CDP-Diacylglycerol pyrophostatase (n-C14:0) | CDP-1,2-ditetradecanoylglycerol + H2O -> CMP + 2 H+ + 1,2-ditetradecanoyl-sn-glycerol 3-phosphate | cytoplasm | 3.6.1.26 | Klebsiella_oxytoca_CHS143__.RAST.CDS.272 | -
Phosphatidylglycerol synthase (n-C14:0) | CDP-1,2-ditetradecanoylglycerol + Glycerol 3-phosphate -> CMP + H+ + Phosphatidylglycerophosphate (ditetradecanoyl, n-C14:0) | cytoplasm | 2.7.8.5 | Klebsiella_oxytoca_CHS143__.RAST.CDS.4032 | -
phosphatidylglycerol phosphate phosphatase (n-C14:0) | H2O + Phosphatidylglycerophosphate (ditetradecanoyl, n-C14:0) -> Phosphatidylglycerol (ditetradecanoyl, n-C14:0) + phosphate | cytoplasm | 3.1.3.27 | Klebsiella_oxytoca_CHS143__.RAST.CDS.1581 or Klebsiella_oxytoca_CHS143__.RAST.CDS.2794 | -
myristoyl-cardiolipin synthase | 2 Phosphatidylglycerol (ditetradecanoyl, n-C14:0) <-> cardiolipin (tetratetradecanoyl, n-C14:0) + Glycerol | cytoplasm | 2.7.8.- | Klebsiella_oxytoca_CHS143__.RAST.CDS.3772 or Klebsiella_oxytoca_CHS143__.RAST.CDS.2129 | -
palmitoyl-cardiolipin synthase | 2 Phosphatidylglycerol (dihexadecanoyl, n-C16:0) <-> cardiolipin (tetrahexadecanoyl, n-C16:0) + Glycerol | cytoplasm | 2.7.8.- | Klebsiella_oxytoca_CHS143__.RAST.CDS.3772 or Klebsiella_oxytoca_CHS143__.RAST.CDS.2129 | -
stearoyl-cardiolipin synthase | 2 Phosphatidylglycerol (dioctadecanoyl, n-C18:0) <-> cardiolipin (tetraoctadecanoyl, n-C18:0) + Glycerol | cytoplasm | 2.7.8.- | Klebsiella_oxytoca_CHS143__.RAST.CDS.2129 or Klebsiella_oxytoca_CHS143__.RAST.CDS.3772 | -
anteisopentadecanoyl-cardiolipin synthase | 2 Phosphatidylglycerol (12-methyl-tetradecanoyl, anteiso-C15) <-> cardiolipin (12-methyl-tetradecanoyl, anteiso-C15) + Glycerol | cytoplasm | 2.7.8.- | Klebsiella_oxytoca_CHS143__.RAST.CDS.2129 or Klebsiella_oxytoca_CHS143__.RAST.CDS.3772 | -
anteisoheptadecanoyl-cardiolipin synthase | 2 Phosphatidylglycerol (14-methyl-hexadecanoyl, anteiso-C17) <-> cardiolipin (14-methyl-hexadecanoyl, anteiso-C17) + Glycerol | cytoplasm | 2.7.8.- | Klebsiella_oxytoca_CHS143__.RAST.CDS.3772 or Klebsiella_oxytoca_CHS143__.RAST.CDS.2129 | -
isotetradecanoyl-cardiolipin synthase | 2 Phosphatidylglycerol (12-methyltridecanoyl, iso-C14) <-> cardiolipin (12-methyl-tridecanoyl, iso-C14) + Glycerol | cytoplasm | 2.7.8.- | Klebsiella_oxytoca_CHS143__.RAST.CDS.2129 or Klebsiella_oxytoca_CHS143__.RAST.CDS.3772 | -
isopentadecanoyl-cardiolipin synthase | 2 Phosphatidylglycerol (13-methyltetradecanoyl, iso-C15) <-> cardiolipin (13-methyl-tetradecanoyl, iso-C15) + Glycerol | cytoplasm | 2.7.8.- | Klebsiella_oxytoca_CHS143__.RAST.CDS.2129 or Klebsiella_oxytoca_CHS143__.RAST.CDS.3772 | -
isohexadecanoyl-cardiolipin synthase | 2 Phosphatidylglycerol (14-methylpentadecanoyl, iso-C16) <-> cardiolipin (14-methyl-pentadecanoyl, iso-C16) + Glycerol | cytoplasm | 2.7.8.- | Klebsiella_oxytoca_CHS143__.RAST.CDS.2129 or Klebsiella_oxytoca_CHS143__.RAST.CDS.3772 | -
isoheptadecanoyl-cardiolipin synthase | 2 Phosphatidylglycerol (15-methyl-hexadecanoyl, iso-C17) <-> cardiolipin (15-methyl-hexadecanoyl, iso-C17) + Glycerol | cytoplasm | 2.7.8.- | Klebsiella_oxytoca_CHS143__.RAST.CDS.3772 or Klebsiella_oxytoca_CHS143__.RAST.CDS.2129 | -
Glycerol dehydrogenase | Glycerol + NAD+ -> glycerone + H+ + NADH | cytoplasm | 1.1.1.6 | Klebsiella_oxytoca_CHS143__.RAST.CDS.1913 or Klebsiella_oxytoca_CHS143__.RAST.CDS.20 or Klebsiella_oxytoca_CHS143__.RAST.CDS.5567 | -
dihydroxyacetone kinase | ATP + glycerone -> ADP + Dihydroxyacetone phosphate + H+ | cytoplasm | 2.7.1.29 | Klebsiella_oxytoca_CHS143__.RAST.CDS.5572 | -
Alkaline Phosphatase | Dihydroxyacetone phosphate + H2O -> glycerone + phosphate | cytoplasm | 3.1.3.1 | Klebsiella_oxytoca_CHS143__.RAST.CDS.1535 | -
Glycerol-3-Phosphate Dehydrogenase (NAD) | Glycerol 3-phosphate + NAD+ <-> Dihydroxyacetone phosphate + H+ + NADH | cytoplasm | 1.1.1.94 | Klebsiella_oxytoca_CHS143__.RAST.CDS.326 | -
Glycerol Kinase | ATP + Glycerol -> ADP + Glycerol 3-phosphate + H+ | cytoplasm | 2.7.1.30 | Klebsiella_oxytoca_CHS143__.RAST.CDS.268 | -
glycerol-3-phosphate acyltransferase (C12:0) | Dodecanoyl-ACP (n-C12:0ACP) + Glycerol 3-phosphate -> 1-acyl-sn-glycerol 3-phosphate(2-) + acyl carrier protein | cytoplasm | 2.3.1.15 | Klebsiella_oxytoca_CHS143__.RAST.CDS.683 or (Klebsiella_oxytoca_CHS143__.RAST.CDS.2566 and Klebsiella_oxytoca_CHS143__.RAST.CDS.5505) | -
1-tetradecanoyl-sn-glycerol 3-phosphate O-acyltransferase (n-C12:0) | 1-acyl-sn-glycerol 3-phosphate(2-) + Dodecanoyl-ACP (n-C12:0ACP) -> acyl carrier protein + 1,2-didodecanoyl-sn-glycerol 3-phosphate | cytoplasm | 2.3.1.51 | Klebsiella_oxytoca_CHS143__.RAST.CDS.5477 | -
CDP-diacylglycerol synthetase (n-C12:0) | CTP + H+ + 1,2-didodecanoyl-sn-glycerol 3-phosphate -> CDP-1,2-didodecanoylglycerol + Diphosphate | cytoplasm | 2.7.7.41 | Klebsiella_oxytoca_CHS143__.RAST.CDS.1353 | -
CDP-Diacylglycerol pyrophostatase (n-C12:0) | CDP-1,2-didodecanoylglycerol + H2O -> CMP + 2 H+ + 1,2-didodecanoyl-sn-glycerol 3-phosphate | cytoplasm | 3.6.1.26 | Klebsiella_oxytoca_CHS143__.RAST.CDS.272 | -
Phosphatidylglycerol synthase (n-C12:0) | CDP-1,2-didodecanoylglycerol + Glycerol 3-phosphate -> CMP + H+ + Phosphatidylglycerophosphate (didodecanoyl, n-C12:0) | cytoplasm | 2.7.8.5 | Klebsiella_oxytoca_CHS143__.RAST.CDS.4032 | -
phosphatidylglycerol phosphate phosphatase (n-C14:0) | H2O + Phosphatidylglycerophosphate (didodecanoyl, n-C12:0) -> Phosphatidylglycerol (didodecanoyl, n-C12:0) + phosphate | cytoplasm | 3.1.3.27 | Klebsiella_oxytoca_CHS143__.RAST.CDS.1581 or Klebsiella_oxytoca_CHS143__.RAST.CDS.2794 | -
Phosphatidylserine syntase (n-C12:0) | CDP-1,2-didodecanoylglycerol + L-serine -> CMP + H+ + phosphatidylserine (didodecanoyl, n-C12:0) | cytoplasm | 2.7.8.8 | Klebsiella_oxytoca_CHS143__.RAST.CDS.4726 | -
Phosphatidylserine decarboxylase (n-C12:0) | H+ + phosphatidylserine (didodecanoyl, n-C12:0) -> CO2 + phosphatidylethanolamine (didodecanoyl, n-C12:0) | cytoplasm | 4.1.1.65 | Klebsiella_oxytoca_CHS143__.RAST.CDS.798 | -
Lysophospholipase L1 (2-acylglycerophosphotidate, n-C12:0) | 1-acyl-sn-glycerol 3-phosphate(2-) + H2O -> laurate + Glycerol 3-phosphate + H+ | cytoplasm | 3.1.1.5 | Klebsiella_oxytoca_CHS143__.RAST.CDS.5834 | -
glycerol-3-phosphate acyltransferase (C14:0) | Glycerol 3-phosphate + Myristoyl-ACP (n-C14:0ACP) -> 1-tetradecanoyl-sn-glycerol 3-phosphate + acyl carrier protein | cytoplasm | 2.3.1.15 | Klebsiella_oxytoca_CHS143__.RAST.CDS.683 or (Klebsiella_oxytoca_CHS143__.RAST.CDS.5505 and Klebsiella_oxytoca_CHS143__.RAST.CDS.2566) | -
1-tetradecanoyl-sn-glycerol 3-phosphate O-acyltransferase (n-C14:0) | 1-tetradecanoyl-sn-glycerol 3-phosphate + Myristoyl-ACP (n-C14:0ACP) -> acyl carrier protein + 1,2-ditetradecanoyl-sn-glycerol 3-phosphate | cytoplasm | 2.3.1.51 | Klebsiella_oxytoca_CHS143__.RAST.CDS.5477 | -
Lysophospholipase L1 (2-acylglycerophosphotidate, n-C14:0) | 1-tetradecanoyl-sn-glycerol 3-phosphate + H2O -> Glycerol 3-phosphate + H+ + tetradecanoate (n-C14:0) | cytoplasm | 3.1.1.5 | Klebsiella_oxytoca_CHS143__.RAST.CDS.5834 | -
glycerol-3-phosphate acyltransferase (C14:1) | Glycerol 3-phosphate + cis-tetradec-7-enoyl-[acyl-carrier protein] (n-C14:1) -> 1-tetradec-7-enoyl-sn-glycerol 3-phosphate + acyl carrier protein | cytoplasm | 2.3.1.15 | Klebsiella_oxytoca_CHS143__.RAST.CDS.683 or (Klebsiella_oxytoca_CHS143__.RAST.CDS.5505 and Klebsiella_oxytoca_CHS143__.RAST.CDS.2566) | -
1-tetradec-7-enoyl-sn-glycerol 3-phosphate O-acyltransferase (n-C14:1) | 1-tetradec-7-enoyl-sn-glycerol 3-phosphate + cis-tetradec-7-enoyl-[acyl-carrier protein] (n-C14:1) -> acyl carrier protein + 1,2-ditetradec-7-enoyl-sn-glycerol 3-phosphate | cytoplasm | 2.3.1.51 | Klebsiella_oxytoca_CHS143__.RAST.CDS.5477 | -
CDP-diacylglycerol synthetase (n-C14:1) | CTP + H+ + 1,2-ditetradec-7-enoyl-sn-glycerol 3-phosphate -> CDP-1,2-ditetradec-7-enoylglycerol + Diphosphate | cytoplasm | 2.7.7.41 | Klebsiella_oxytoca_CHS143__.RAST.CDS.1353 | -
CDP-Diacylglycerol pyrophostatase (n-C14:1) | CDP-1,2-ditetradec-7-enoylglycerol + H2O -> CMP + 2 H+ + 1,2-ditetradec-7-enoyl-sn-glycerol 3-phosphate | cytoplasm | 3.6.1.26 | Klebsiella_oxytoca_CHS143__.RAST.CDS.272 | -
Phosphatidylglycerol synthase (n-C14:1) | CDP-1,2-ditetradec-7-enoylglycerol + Glycerol 3-phosphate -> CMP + H+ + Phosphatidylglycerophosphate (ditetradec-7-enoyl, n-C14:1) | cytoplasm | 2.7.8.5 | Klebsiella_oxytoca_CHS143__.RAST.CDS.4032 | -
phosphatidylglycerol phosphate phosphatase (n-C14:1) | H2O + Phosphatidylglycerophosphate (ditetradec-7-enoyl, n-C14:1) -> Phosphatidylglycerol (ditetradec-7-enoyl, n-C14:1) + phosphate | cytoplasm | 3.1.3.27 | Klebsiella_oxytoca_CHS143__.RAST.CDS.1581 or Klebsiella_oxytoca_CHS143__.RAST.CDS.2794 | -
Phosphatidylserine syntase (n-C14:1) | CDP-1,2-ditetradec-7-enoylglycerol + L-serine -> CMP + H+ + phosphatidylserine (ditetradec-7-enoyl, n-C14:1) | cytoplasm | 2.7.8.8 | Klebsiella_oxytoca_CHS143__.RAST.CDS.4726 | -
Phosphatidylserine decarboxylase (n-C14:1) | H+ + phosphatidylserine (ditetradec-7-enoyl, n-C14:1) -> CO2 + phosphatidylethanolamine (ditetradec-7-enoyl, n-C14:1) | cytoplasm | 4.1.1.65 | Klebsiella_oxytoca_CHS143__.RAST.CDS.798 | -
Lysophospholipase L1 (2-acylglycerophosphotidate, n-C14:1) | 1-tetradec-7-enoyl-sn-glycerol 3-phosphate + H2O -> Glycerol 3-phosphate + H+ + tetradecenoate (n-C14:1) | cytoplasm | 3.1.1.5 | Klebsiella_oxytoca_CHS143__.RAST.CDS.5834 | -
glycerol-3-phosphate acyltransferase (C16:0) | Glycerol 3-phosphate + Palmitoyl-ACP (n-C16:0ACP) -> 1-hexadecanoyl-sn-glycerol 3-phosphate + acyl carrier protein | cytoplasm | 2.3.1.15 | Klebsiella_oxytoca_CHS143__.RAST.CDS.683 or (Klebsiella_oxytoca_CHS143__.RAST.CDS.2566 and Klebsiella_oxytoca_CHS143__.RAST.CDS.5505) | -
palmitoyl-1-acylglycerol-3-phosphate O-acyltransferase | 1-hexadecanoyl-sn-glycerol 3-phosphate + Palmitoyl-CoA (n-C16:0CoA) -> CoA + 1,2-dihexadecanoyl-sn-glycerol 3-phosphate | cytoplasm | 2.3.1.51 | Klebsiella_oxytoca_CHS143__.RAST.CDS.5477 | -
CDP-diacylglycerol synthetase (n-C16:0) | CTP + H+ + 1,2-dihexadecanoyl-sn-glycerol 3-phosphate -> CDP-1,2-dihexadecanoylglycerol + Diphosphate | cytoplasm | 2.7.7.41 | Klebsiella_oxytoca_CHS143__.RAST.CDS.1353 | -
CDP-Diacylglycerol pyrophostatase (n-C16:0) | CDP-1,2-dihexadecanoylglycerol + H2O -> CMP + 2 H+ + 1,2-dihexadecanoyl-sn-glycerol 3-phosphate | cytoplasm | 3.6.1.26 | Klebsiella_oxytoca_CHS143__.RAST.CDS.272 | -
Phosphatidylglycerol synthase (n-C16:0) | CDP-1,2-dihexadecanoylglycerol + Glycerol 3-phosphate -> CMP + H+ + Phosphatidylglycerophosphate (dihexadecanoyl, n-C16:0) | cytoplasm | 2.7.8.5 | Klebsiella_oxytoca_CHS143__.RAST.CDS.4032 | -
phosphatidylglycerol phosphate phosphatase (n-C16:0) | H2O + Phosphatidylglycerophosphate (dihexadecanoyl, n-C16:0) -> Phosphatidylglycerol (dihexadecanoyl, n-C16:0) + phosphate | cytoplasm | 3.1.3.27 | Klebsiella_oxytoca_CHS143__.RAST.CDS.1581 or Klebsiella_oxytoca_CHS143__.RAST.CDS.2794 | -
Phosphatidylserine syntase (n-C16:0) | CDP-1,2-dihexadecanoylglycerol + L-serine -> CMP + H+ + phosphatidylserine (dihexadecanoyl, n-C16:0) | cytoplasm | 2.7.8.8 | Klebsiella_oxytoca_CHS143__.RAST.CDS.4726 | -
Phosphatidylserine decarboxylase (n-C16:0) | H+ + phosphatidylserine (dihexadecanoyl, n-C16:0) -> CO2 + phosphatidylethanolamine (dihexadecanoyl, n-C16:0) | cytoplasm | 4.1.1.65 | Klebsiella_oxytoca_CHS143__.RAST.CDS.798 | -
1-hexadecanoyl-sn-glycerol 3-phosphate O-acyltransferase (n-C16:0) | 1-hexadecanoyl-sn-glycerol 3-phosphate + Palmitoyl-ACP (n-C16:0ACP) -> acyl carrier protein + 1,2-dihexadecanoyl-sn-glycerol 3-phosphate | cytoplasm | 2.3.1.51 | Klebsiella_oxytoca_CHS143__.RAST.CDS.5477 | -
Lysophospholipase L1 (2-acylglycerophosphotidate, n-C16:0) | 1-hexadecanoyl-sn-glycerol 3-phosphate + H2O -> Glycerol 3-phosphate + H+ + Hexadecanoate (n-C16:0) | cytoplasm | 3.1.1.5 | Klebsiella_oxytoca_CHS143__.RAST.CDS.5834 | -
glycerol-3-phosphate acyltransferase (C16:1) | Glycerol 3-phosphate + cis-hexadec-9-enoyl-[acyl-carrier protein] (n-C16:1) -> 1-hexadec-9-enoyl-sn-glycerol 3-phosphate + acyl carrier protein | cytoplasm | 2.3.1.15 | Klebsiella_oxytoca_CHS143__.RAST.CDS.683 or (Klebsiella_oxytoca_CHS143__.RAST.CDS.2566 and Klebsiella_oxytoca_CHS143__.RAST.CDS.5505) | -
1-hexadec-7-enoyl-sn-glycerol 3-phosphate O-acyltransferase (n-C16:1) | 1-hexadec-9-enoyl-sn-glycerol 3-phosphate + cis-hexadec-9-enoyl-[acyl-carrier protein] (n-C16:1) -> acyl carrier protein + 1,2-dihexadec-9-enoyl-sn-glycerol 3-phosphate | cytoplasm | 2.3.1.51 | Klebsiella_oxytoca_CHS143__.RAST.CDS.5477 | -
CDP-diacylglycerol synthetase (n-C16:1) | CTP + H+ + 1,2-dihexadec-9-enoyl-sn-glycerol 3-phosphate -> CDP-1,2-dihexadec-9-enoylglycerol + Diphosphate | cytoplasm | 2.7.7.41 | Klebsiella_oxytoca_CHS143__.RAST.CDS.1353 | -
CDP-Diacylglycerol pyrophostatase (n-C16:1) | CDP-1,2-dihexadec-9-enoylglycerol + H2O -> CMP + 2 H+ + 1,2-dihexadec-9-enoyl-sn-glycerol 3-phosphate | cytoplasm | 3.6.1.26 | Klebsiella_oxytoca_CHS143__.RAST.CDS.272 | -
Phosphatidylglycerol synthase (n-C16:1) | CDP-1,2-dihexadec-9-enoylglycerol + Glycerol 3-phosphate -> CMP + H+ + Phosphatidylglycerophosphate (dihexadec-9-enoyl, n-C16:1) | cytoplasm | 2.7.8.5 | Klebsiella_oxytoca_CHS143__.RAST.CDS.4032 | -
phosphatidylglycerol phosphate phosphatase (n-C16:1) | H2O + Phosphatidylglycerophosphate (dihexadec-9-enoyl, n-C16:1) -> Phosphatidylglycerol (dihexadec-9-enoyl, n-C16:1) + phosphate | cytoplasm | 3.1.3.27 | Klebsiella_oxytoca_CHS143__.RAST.CDS.1581 or Klebsiella_oxytoca_CHS143__.RAST.CDS.2794 | -
Phosphatidylserine syntase (n-C16:1) | CDP-1,2-dihexadec-9-enoylglycerol + L-serine -> CMP + H+ + phosphatidylserine (dihexadec-9-enoyl, n-C16:1) | cytoplasm | 2.7.8.8 | Klebsiella_oxytoca_CHS143__.RAST.CDS.4726 | -
Phosphatidylserine decarboxylase (n-C16:1) | H+ + phosphatidylserine (dihexadec-9-enoyl, n-C16:1) -> CO2 + phosphatidylethanolamine (dihexadec-9enoyl, n-C16:1) | cytoplasm | 4.1.1.65 | Klebsiella_oxytoca_CHS143__.RAST.CDS.798 | -
Lysophospholipase L1 (2-acylglycerophosphotidate, n-C16:1) | 1-hexadec-9-enoyl-sn-glycerol 3-phosphate + H2O -> Glycerol 3-phosphate + H+ + Hexadecenoate (n-C16:1) | cytoplasm | 3.1.1.5 | Klebsiella_oxytoca_CHS143__.RAST.CDS.5834 | -
glycerol-3-phosphate acyltransferase (C18:0) | Glycerol 3-phosphate + Octadecanoyl-ACP (n-C18:0ACP) -> 1-octadecanoyl-sn-glycerol 3-phosphate + acyl carrier protein | cytoplasm | 2.3.1.15 | Klebsiella_oxytoca_CHS143__.RAST.CDS.683 or (Klebsiella_oxytoca_CHS143__.RAST.CDS.2566 and Klebsiella_oxytoca_CHS143__.RAST.CDS.5505) | -
stearoyl-1-acylglycerol-3-phosphate O-acyltransferase | 1-octadecanoyl-sn-glycerol 3-phosphate + Stearoyl-CoA (n-C18:0CoA) -> CoA + 1,2-dioctadecanoyl-sn-glycerol 3-phosphate | cytoplasm | 2.3.1.51 | Klebsiella_oxytoca_CHS143__.RAST.CDS.5477 | -
CDP-diacylglycerol synthetase (n-C18:0) | CTP + H+ + 1,2-dioctadecanoyl-sn-glycerol 3-phosphate -> CDP-1,2-dioctadecanoylglycerol + Diphosphate | cytoplasm | 2.7.7.41 | Klebsiella_oxytoca_CHS143__.RAST.CDS.1353 | -
CDP-Diacylglycerol pyrophostatase (n-C18:0) | CDP-1,2-dioctadecanoylglycerol + H2O -> CMP + 2 H+ + 1,2-dioctadecanoyl-sn-glycerol 3-phosphate | cytoplasm | 3.6.1.26 | Klebsiella_oxytoca_CHS143__.RAST.CDS.272 | -
Phosphatidylglycerol synthase (n-C18:0) | CDP-1,2-dioctadecanoylglycerol + Glycerol 3-phosphate -> CMP + H+ + Phosphatidylglycerophosphate (dioctadecanoyl, n-C18:0) | cytoplasm | 2.7.8.5 | Klebsiella_oxytoca_CHS143__.RAST.CDS.4032 | -
phosphatidylglycerol phosphate phosphatase (n-C18:0) | H2O + Phosphatidylglycerophosphate (dioctadecanoyl, n-C18:0) -> Phosphatidylglycerol (dioctadecanoyl, n-C18:0) + phosphate | cytoplasm | 3.1.3.27 | Klebsiella_oxytoca_CHS143__.RAST.CDS.1581 or Klebsiella_oxytoca_CHS143__.RAST.CDS.2794 | -
Phosphatidylserine syntase (n-C18:0) | CDP-1,2-dioctadecanoylglycerol + L-serine -> CMP + H+ + phosphatidylserine (dioctadecanoyl, n-C18:0) | cytoplasm | 2.7.8.8 | Klebsiella_oxytoca_CHS143__.RAST.CDS.4726 | -
Phosphatidylserine decarboxylase (n-C18:0) | H+ + phosphatidylserine (dioctadecanoyl, n-C18:0) -> CO2 + phosphatidylethanolamine (dioctadecanoyl, n-C18:0) | cytoplasm | 4.1.1.65 | Klebsiella_oxytoca_CHS143__.RAST.CDS.798 | -
1-octadecanoyl-sn-glycerol 3-phosphate O-acyltransferase (n-C18:0) | 1-octadecanoyl-sn-glycerol 3-phosphate + Octadecanoyl-ACP (n-C18:0ACP) -> acyl carrier protein + 1,2-dioctadecanoyl-sn-glycerol 3-phosphate | cytoplasm | 2.3.1.51 | Klebsiella_oxytoca_CHS143__.RAST.CDS.5477 | -
Lysophospholipase L1 (2-acylglycerophosphotidate, n-C18:0) | 1-octadecanoyl-sn-glycerol 3-phosphate + H2O -> Glycerol 3-phosphate + H+ + octadecanoate (n-C18:0) | cytoplasm | 3.1.1.5 | Klebsiella_oxytoca_CHS143__.RAST.CDS.5834 | -
glycerol-3-phosphate acyltransferase (C18:1) | Glycerol 3-phosphate + cis-octadec-11-enoyl-[acyl-carrier protein] (n-C18:1) -> 1-octadec-11-enoyl-sn-glycerol 3-phosphate + acyl carrier protein | cytoplasm | 2.3.1.15 | Klebsiella_oxytoca_CHS143__.RAST.CDS.683 or (Klebsiella_oxytoca_CHS143__.RAST.CDS.5505 and Klebsiella_oxytoca_CHS143__.RAST.CDS.2566) | -
1-octadec-7-enoyl-sn-glycerol 3-phosphate O-acyltransferase (n-C18:1) | 1-octadec-11-enoyl-sn-glycerol 3-phosphate + cis-octadec-11-enoyl-[acyl-carrier protein] (n-C18:1) -> acyl carrier protein + 1,2-dioctadec-11-enoyl-sn-glycerol 3-phosphate | cytoplasm | 2.3.1.51 | Klebsiella_oxytoca_CHS143__.RAST.CDS.5477 | -
CDP-diacylglycerol synthetase (n-C18:1) | CTP + H+ + 1,2-dioctadec-11-enoyl-sn-glycerol 3-phosphate -> CDP-1,2-dioctadec-11-enoylglycerol + Diphosphate | cytoplasm | 2.7.7.41 | Klebsiella_oxytoca_CHS143__.RAST.CDS.1353 | -
CDP-Diacylglycerol pyrophostatase (n-C18:1) | CDP-1,2-dioctadec-11-enoylglycerol + H2O -> CMP + 2 H+ + 1,2-dioctadec-11-enoyl-sn-glycerol 3-phosphate | cytoplasm | 3.6.1.26 | Klebsiella_oxytoca_CHS143__.RAST.CDS.272 | -
Phosphatidylglycerol synthase (n-C18:1) | CDP-1,2-dioctadec-11-enoylglycerol + Glycerol 3-phosphate -> CMP + H+ + Phosphatidylglycerophosphate (dioctadec-11-enoyl, n-C18:1) | cytoplasm | 2.7.8.5 | Klebsiella_oxytoca_CHS143__.RAST.CDS.4032 | -
phosphatidylglycerol phosphate phosphatase (n-C18:1) | H2O + Phosphatidylglycerophosphate (dioctadec-11-enoyl, n-C18:1) -> Phosphatidylglycerol (dioctadec-11-enoyl, n-C18:1) + phosphate | cytoplasm | 3.1.3.27 | Klebsiella_oxytoca_CHS143__.RAST.CDS.1581 or Klebsiella_oxytoca_CHS143__.RAST.CDS.2794 | -
Phosphatidylserine syntase (n-C18:1) | CDP-1,2-dioctadec-11-enoylglycerol + L-serine -> CMP + H+ + phosphatidylserine (dioctadec-11-enoyl, n-C18:1) | cytoplasm | 2.7.8.8 | Klebsiella_oxytoca_CHS143__.RAST.CDS.4726 | -
Phosphatidylserine decarboxylase (n-C18:1) | H+ + phosphatidylserine (dioctadec-11-enoyl, n-C18:1) -> CO2 + phosphatidylethanolamine (dioctadec-11-enoyl, n-C18:1) | cytoplasm | 4.1.1.65 | Klebsiella_oxytoca_CHS143__.RAST.CDS.798 | -
Lysophospholipase L1 (2-acylglycerophosphotidate, n-C18:1) | 1-octadec-11-enoyl-sn-glycerol 3-phosphate + H2O -> Glycerol 3-phosphate + H+ + octadecenoate (n-C18:1) | cytoplasm | 3.1.1.5 | Klebsiella_oxytoca_CHS143__.RAST.CDS.5834 | -
anteisopentadecanoyl-glycerol-3-phosphate O-acyltransferase | fa4coa,Anteiso-C15:0 CoA Anteisopentadecanoyl-CoA + Glycerol 3-phosphate + H+ -> 1-anteisopentadecanoyl-sn-glycerol 3-phosphate (12-methyl-tetradecanoyl, anteiso-C15) + CoA | cytoplasm | 2.3.1.15 | Klebsiella_oxytoca_CHS143__.RAST.CDS.683 or (Klebsiella_oxytoca_CHS143__.RAST.CDS.2566 and Klebsiella_oxytoca_CHS143__.RAST.CDS.5505) | -
anteisopentadecanoyl-1-acylglycerol-3-phosphate O-acyltransferase | 1-anteisopentadecanoyl-sn-glycerol 3-phosphate (12-methyl-tetradecanoyl, anteiso-C15) + fa4coa,Anteiso-C15:0 CoA Anteisopentadecanoyl-CoA -> CoA + H+ + 1,2-dianteisopentadecanoyl-sn-glycerol 3-phosphate (12-methyl-tetradecanoyl, anteiso-C15) | cytoplasm | 2.3.1.51 | Klebsiella_oxytoca_CHS143__.RAST.CDS.5477 | -
anteisopentadecanoyl-phosphatidate cytidylyltransferase | CTP + H+ + 1,2-dianteisopentadecanoyl-sn-glycerol 3-phosphate (12-methyl-tetradecanoyl, anteiso-C15) -> CDP-1,2-dianteisopentadecanoylglycerol (12-methyl-tetradecanoyl, anteiso-C15) + Diphosphate | cytoplasm | 2.7.7.41 | Klebsiella_oxytoca_CHS143__.RAST.CDS.1353 | -
anteisopentadecanoyl-CDPdiacylglycerolsn-glycerol-3-phosphate 3-phosphatidyltransferase | CDP-1,2-dianteisopentadecanoylglycerol (12-methyl-tetradecanoyl, anteiso-C15) + Glycerol 3-phosphate -> CMP + H+ + Phosphatidylglycerophosphate (12-methyl-tetradecanoyl, anteiso-C15) | cytoplasm | 2.7.8.5 | Klebsiella_oxytoca_CHS143__.RAST.CDS.4032 | -
anteisopentadecanoyl-Phosphatidylglycerophosphate phosphohydrolase | H2O + Phosphatidylglycerophosphate (12-methyl-tetradecanoyl, anteiso-C15) -> Phosphatidylglycerol (12-methyl-tetradecanoyl, anteiso-C15) + phosphate | cytoplasm | 3.1.3.27 | Klebsiella_oxytoca_CHS143__.RAST.CDS.1581 or Klebsiella_oxytoca_CHS143__.RAST.CDS.2794 | -
anteisopentadecanoyl-CDPdiacylglycerol-serine O-phosphatidyltransferase | CDP-1,2-dianteisopentadecanoylglycerol (12-methyl-tetradecanoyl, anteiso-C15) + L-serine -> CMP + H+ + Phosphatidylserine (12-methyl-tetradecanoyl, anteiso-C15) | cytoplasm | 2.7.8.8 | Klebsiella_oxytoca_CHS143__.RAST.CDS.4726 | -